Regulon: 30138.t000195 targets
Species: Ricinus communis
Database: PlantRegMap
Method: promoter motif matches that lie in conserved elements or pass the FunTFBS conservation filter

Targets with a functional binding site (FunTFBS) (58):
27401.t000010, 27955.t000022, 27985.t000044, 28324.t000001, 28462.t000002, 28619.t000001, 28629.t000003, 28883.t000040, 29010.t000010, 29092.t000025, 29168.t000021, 29263.t000004, 29269.t000005, 29606.t000003, 29607.t000003, 29633.t000031, 29644.t000010, 29650.t000006, 29669.t000053, 29686.t000030, 29724.t000049, 29726.t000001, 29739.t000060, 29739.t000095, 29771.t000001,
29772.t000006, 29788.t000021, 29805.t000021, 29838.t000092, 29844.t000019, 29848.t000200, 29848.t000201, 29883.t000048, 29889.t000059, 29889.t000066, 29908.t000186, 29929.t000119, 29929.t000153, 29929.t000156, 29933.t000077, 29973.t000021, 29974.t000003, 29983.t000161, 30055.t000041, 30055.t000042, 30068.t000016, 30068.t000088, 30128.t000326, 30131.t000196, 30131.t000227,
30138.t000233, 30143.t000018, 30146.t000072, 30169.t000179, 30174.t000013, 30174.t000294, 30204.t000065, 30205.t000002

Targets with a motif in a conserved element (103):
27383.t000003 27506.t000001 27715.t000005 27789.t000001 27956.t000009 28035.t000001 28166.t000024 28219.t000002 28256.t000002 28670.t000004 28725.t000006 28779.t000004 28827.t000006 28934.t000001 29113.t000002 29453.t000002 29584.t000016 29610.t000022 29615.t000001 29625.t000012 29628.t000009 29634.t000045 29634.t000077 29646.t000056 29648.t000099
29652.t000006 29682.t000033 29691.t000001 29693.t000030 29703.t000070 29705.t000025 29705.t000026 29706.t000022 29726.t000177 29736.t000011 29739.t000040 29751.t000063 29758.t000021 29762.t000030 29765.t000021 29792.t000014 29794.t000072 29797.t000006 29801.t000030 29801.t000059 29813.t000037 29813.t000080 29813.t000081 29827.t000140 29830.t000077
29836.t000005 29842.t000054 29842.t000093 29851.t000030 29883.t000037 29889.t000013 29889.t000101 29908.t000172 29908.t000264 29912.t000168 29912.t000186 29912.t000187 29912.t000225 29912.t000242 29929.t000102 29929.t000135 29929.t000250 29929.t000263 29939.t000008 29969.t000011 29986.t000053 29988.t000001 30003.t000016 30026.t000016 30064.t000024
30068.t000044 30076.t000028 30078.t000070 30115.t000070 30128.t000224 30131.t000043 30131.t000319 30138.t000223 30146.t000008 30146.t000147 30147.t000216 30147.t000244 30147.t000385 30147.t000655 30167.t000038 30170.t000044 30170.t000154 30170.t000258 30170.t000742 30170.t000752 30174.t000034 30174.t000092 30174.t000341 30174.t000487 30178.t000017
30190.t000204 30190.t000296 30190.t000561
